Organism: Lupinus albus
Source: MapMan bin assignment (PLAZA 5.0)

Cytosolic (1):
Lalb_Chr25g0282511

Peroxisomal (4):
Lalb_Chr04g0251541, Lalb_Chr10g0106451, Lalb_Chr17g0348101, Lalb_Chr18g0053781

Subgroup 3 (5):
Lalb_Chr12g0199781, Lalb_Chr13g0299721, Lalb_Chr08g0232141, Lalb_Chr07g0180841, Lalb_Chr11g0074611

MapMan bin: Polyamine metabolism > polyamine degradation > FAD-dependent polyamine oxidase activities
Identifier: 8.5.2
Parent bin: Polyamine metabolism > polyamine degradation
Child terms with annotated genes: Polyamine metabolism > polyamine degradation > FAD-dependent polyamine oxidase activities > cytosolic polyamine oxidase (PAO1) (1); Polyamine metabolism > polyamine degradation > FAD-dependent polyamine oxidase activities > peroxisomal polyamine oxidase (PAO2/3/4) (4); Polyamine metabolism > polyamine degradation > FAD-dependent polyamine oxidase activities > polyamine oxidase (PAO5) (5)
